Urea cycle in Oscillochloris trichoides DG-6

Class: Nitrogen metabolism. Proteins placed by automatic annotation (unreviewed entries).

Sub-pathway: L-ornithine and urea from L-arginine
Step 1 of 1: arginase (EC 3.5.3.1). Genes: OSCT_2690 (E1IH89)
  L-arginine + H2O = urea + L-ornithine [RHEA:20569]
